Organism: Phreatobacter aquaticus. Proteins placed by automatic annotation (unreviewed entries).

Sub-pathway: L-valine from pyruvate
Step 1 of 4: acetolactate synthase (EC 2.2.1.6). Genes: E8L99_10835 (A0A4D7QH45), ilvN (E8L99_10830, A0A4D7QLH6)
  2 pyruvate + H(+) = (2S)-2-acetolactate + CO2 [RHEA:25249]
Step 2 of 4: ketol-acid reductoisomerase (NADP(+)) (EC 1.1.1.86); ketol-acid reductoisomerase [NAD(P)(+)] (EC 1.1.1.383). Genes: ilvC (E8L99_10815, A0A4D7QHK8)
  (2R)-2,3-dihydroxy-3-methylbutanoate + NADP(+) = (2S)-2-acetolactate + NADPH + H(+) [RHEA:22068]
  (2R,3R)-2,3-dihydroxy-3-methylpentanoate + NADP(+) = (S)-2-ethyl-2-hydroxy-3-oxobutanoate + NADPH + H(+) [RHEA:13493]
Step 3 of 4: dihydroxy-acid dehydratase (EC 4.2.1.9). Genes: ilvD (E8L99_11285, A0A4D7QHC1)
  (2R)-2,3-dihydroxy-3-methylbutanoate = 3-methyl-2-oxobutanoate + H2O [RHEA:24809]
  (2R,3R)-2,3-dihydroxy-3-methylpentanoate = (S)-3-methyl-2-oxopentanoate + H2O [RHEA:27694]
Step 3 of 4: dihydroxy-acid dehydratase (EC 4.2.1.9). Genes: ilvD (E8L99_16645, A0A4D7QIK0)
  (2R,3R)-2,3-dihydroxy-3-methylpentanoate = (S)-3-methyl-2-oxopentanoate + H2O [RHEA:27694]
  (2R)-2,3-dihydroxy-3-methylbutanoate = 3-methyl-2-oxobutanoate + H2O [RHEA:24809]
Step 4 of 4: branched-chain-amino-acid transaminase (EC 2.6.1.42). Genes: ilvE (E8L99_23655, A0A4D7QLB9)
  L-isoleucine + 2-oxoglutarate = (S)-3-methyl-2-oxopentanoate + L-glutamate [RHEA:24801]
  L-leucine + 2-oxoglutarate = 4-methyl-2-oxopentanoate + L-glutamate [RHEA:18321]
  L-valine + 2-oxoglutarate = 3-methyl-2-oxobutanoate + L-glutamate [RHEA:24813]

Pathway: L-valine biosynthesis (amino-acid biosynthesis) in Phreatobacter aquaticus.
